D-glucarate degradation in Nocardia aurantia

Class: Carbohydrate acid metabolism. Proteins placed by automatic annotation (unreviewed entries).

Sub-pathway: 2,5-dioxopentanoate from D-glucarate
Step 2 of 2: 5-dehydro-4-deoxyglucarate dehydratase (EC 4.2.1.41). Genes: NRB56_53770 (A0A7K0DY45)
  5-dehydro-4-deoxy-D-glucarate + H(+) = 2,5-dioxopentanoate + CO2 + H2O [RHEA:24608]
